One subsystem of Path2Models BMID000000142730, a genome-scale metabolic model of Synergistetes bacterium SGP1: 1 reaction and 1 gene.
The model assigns no subsystems; reactions are grouped by the KEGG pathway of their KEGG reaction, so a group may be only a fragment of its pathway. Arrows are two-way because the pipeline did not curate directions.

1. S-adenosylmethioninamine:spermidine 3-aminopropyltransferase, EC 2.5.1.16, 2.5.1.22
   H(+) + 5'-S-methyl-5'-thioadenosine + spermine(4+) ⇌ spermidine(3+) + S-adenosylmethioninaminium  (intracellular)
   Genes: SY1_23510

Subsystem: beta-Alanine metabolism